D-galactonate degradation in Mixta gaviniae

Class: Carbohydrate acid metabolism. Proteins placed by automatic annotation (unreviewed entries).

Sub-pathway: D-glyceraldehyde 3-phosphate and pyruvate from D-galactonate
Step 1 of 3: galactonate dehydratase (EC 4.2.1.6). Genes: dgoD (C2E15_00240, A0A2L0IAS8)
  D-galactonate = 2-dehydro-3-deoxy-D-galactonate + H2O [RHEA:18649]
